EMBL GEMs Desulfotomaculum putei DSM 12395: Fatty acid activation
Organism: Desulfotomaculum putei DSM 12395
3 reactions and 2 genes.
The model file names no subsystems; reactions are grouped by the subsystem or pathway that their identifiers have in BiGG, VMH, KEGG or MetaCyc, so a group may be only a fragment of its pathway.

- ATP + Coenzyme A + Hexadecanoate (n-C16:0) → AMP + Palmitoyl-CoA (n-C16:0CoA) + Diphosphate in the cytosol. Fatty acid  CoA ligase  hexadecanoate (EC 6.2.1.3), encoded by WP_073239424.1 or WP_073239932.1.
- ATP + Coenzyme A + Hexadecenoate (n-C16:1) → AMP + Hexadecenoyl-CoA (n-C16:1CoA) + Diphosphate in the cytosol. Fatty acid  CoA ligase  hexadecenoate, encoded by WP_073239424.1 or WP_073239932.1.
- ATP + Coenzyme A + Octadecenoate (n-C18:1) → AMP + Octadecenoyl-CoA (n-C18:1CoA) + Diphosphate in the cytosol. Fatty acid  CoA ligase  octadecenoate, encoded by WP_073239424.1 or WP_073239932.1.

Genes: WP_073239424.1, WP_073239932.1